A KEGG organism pathway
Organism: Onion yellows phytoplasma OY-M (Prokaryotes > Bacteria > Mycoplasmatota > Phytoplasma)
Genes are placed on KEGG's reference pathway by orthology. The organism may not use every step.

## Genes
pnp (PAM_251): polyribonucleotide nucleotidyltransferase [K00962; EC 2.7.7.8]
dnaB (PAM_013): replicative DNA helicase [K02314; EC 5.6.2.3]
dnaB (PAM_074): replicative DNA helicase [K02314; EC 5.6.2.3]
dnaB (PAM_388): replicative DNA helicase [K02314; EC 5.6.2.3]
dnaB (PAM_523): replicative DNA helicase [K02314; EC 5.6.2.3]
dnaB (PAM_550): replicative DNA helicase [K02314; EC 5.6.2.3]
dnaB (PAM_570): replicative DNA helicase [K02314; EC 5.6.2.3]
PAM_571: replicative DNA helicase [K02314; EC 5.6.2.3]
dnaB (PAM_645): replicative DNA helicase [K02314; EC 5.6.2.3]
dnaB (PAM_686): replicative DNA helicase [K02314; EC 5.6.2.3]
PAM_075: DNA primase [K02316; EC 2.7.7.101]
PAM_387: DNA primase [K02316; EC 2.7.7.101]
dnaG (PAM_524): DNA primase [K02316; EC 2.7.7.101]
dnaG (PAM_549): DNA primase [K02316; EC 2.7.7.101]
dnaG (PAM_569): DNA primase [K02316; EC 2.7.7.101]
dnaG (PAM_572): DNA primase [K02316; EC 2.7.7.101]
dnaG (PAM_627): DNA primase [K02316; EC 2.7.7.101]
dnaG (PAM_644): DNA primase [K02316; EC 2.7.7.101]
dnaG (PAM_685): DNA primase [K02316; EC 2.7.7.101]
dnaE (PAM_591): DNA polymerase III subunit alpha [K02337; EC 2.7.7.7]
dnaN (PAM_002): DNA polymerase III subunit beta [K02338; EC 2.7.7.7]
holA (PAM_016): DNA polymerase III subunit delta [K02340; EC 2.7.7.7]
holB (PAM_231): DNA polymerase III subunit delta' [K02341; EC 2.7.7.7]
dnaX (PAM_617): DNA polymerase III subunit gamma/tau [K02343; EC 2.7.7.7]
ssb (PAM_010): single-strand DNA-binding protein [K03111]
ssb (PAM_041): single-strand DNA-binding protein [K03111]
PAM_062: single-strand DNA-binding protein [K03111]
ssb (PAM_319): single-strand DNA-binding protein [K03111]
ssb (PAM_324): single-strand DNA-binding protein [K03111]
ssb (PAM_359): single-strand DNA-binding protein [K03111]
ssb (PAM_364): single-strand DNA-binding protein [K03111]
ssb (PAM_396): single-strand DNA-binding protein [K03111]
ssb (PAM_410): single-strand DNA-binding protein [K03111]
ssb (PAM_512): single-strand DNA-binding protein [K03111]
ssb (PAM_535): single-strand DNA-binding protein [K03111]
ssb (PAM_564): single-strand DNA-binding protein [K03111]
ssb (PAM_655): single-strand DNA-binding protein [K03111]
ssb (PAM_699): single-strand DNA-binding protein [K03111]
PAM_701: single-strand DNA-binding protein [K03111]
ssb (PAM_726): single-strand DNA-binding protein [K03111]
ssb (PAM_759): single-strand DNA-binding protein [K03111]
dnaB (PAM_673): replication initiation and membrane attachment protein [K03346]
PAM_051: ATP-dependent DNA helicase UvrD/PcrA/SRS2 [K03657; EC 5.6.2.4]
uvrD (PAM_315): ATP-dependent DNA helicase UvrD/PcrA/SRS2 [K03657; EC 5.6.2.4]
uvrD (PAM_355): ATP-dependent DNA helicase UvrD/PcrA/SRS2 [K03657; EC 5.6.2.4]
uvrD (PAM_413): ATP-dependent DNA helicase UvrD/PcrA/SRS2 [K03657; EC 5.6.2.4]
uvrD (PAM_505): ATP-dependent DNA helicase UvrD/PcrA/SRS2 [K03657; EC 5.6.2.4]
uvrD (PAM_527): ATP-dependent DNA helicase UvrD/PcrA/SRS2 [K03657; EC 5.6.2.4]
uvrD (PAM_559): ATP-dependent DNA helicase UvrD/PcrA/SRS2 [K03657; EC 5.6.2.4]
uvrD (PAM_621): ATP-dependent DNA helicase UvrD/PcrA/SRS2 [K03657; EC 5.6.2.4]
polC (PAM_465): DNA polymerase III subunit alpha, Gram-positive type [K03763; EC 2.7.7.7]
priA (PAM_154): primosomal protein N' (replication factor Y) (superfamily II helicase) [K04066; EC 5.6.2.4]
dnaC (PAM_672): primosomal protein DnaI [K11144]

Name of this pathway: Homologous recombination - Onion yellows phytoplasma OY-M
KEGG pathway poy03440
Class: Genetic Information Processing > Replication and repair

Homologous recombination (HR) is essential for the accurate repair of DNA double-strand breaks (DSBs), potentially lethal lesions. HR takes place in the late S-G2 phase of the cell cycle and involves the generation of a single-stranded region of DNA, followed by strand invasion, formation of a Holliday junction, DNA synthesis using the intact strand as a template, branch migration and resolution. It is investigated that RecA/Rad51 family proteins play a central role. The breast cancer susceptibility protein Brca2 and the RecQ helicase BLM (Bloom syndrome mutated) are tumor suppressors that maintain genome integrity, at least in part, through HR.
